A KEGG organism pathway
Organism: Thunnus thynnus (Atlantic bluefin tuna) (Eukaryotes > Animals > Fishes > other Teleostei)
Projected from a reference pathway through KEGG orthologs, so not all of it need apply to this organism.

[Reaction sequence 1 (genes listed for only part of it)]
(1) Dolichyl phosphate D-mannose + [Protein]-L-serine => (Man)1 (Ser/Thr)1. Dolichyl phosphate D-mannose + [Protein]-L-serine <=> Dolichyl phosphate + G13027 (R07620, EC 2.4.1.109). Catalysed by dolichyl-phosphate-mannose-protein mannosyltransferase: pomt1 (137171189), pomt2 (137199906).
(2) (Man)1 (Ser/Thr)1 => (GlcNAc)1 (Man)1 (Ser/Thr)1. UDP-N-acetyl-D-glucosamine + G13027 <=> UDP + G13087 (R11407, EC 2.4.1.312). Catalysed by protein O-mannose beta-1,4-N-acetylglucosaminyltransferase: pomgnt2 (137191955).
(3) (GlcNAc)1 (Man)1 (Ser/Thr)1 => O-mannose core M3. G13087 + UDP-N-acetyl-D-galactosamine <=> O-mannose core M3 + UDP (R12292, EC 2.4.1.313). Catalysed by beta-1,3-N-acetylgalactosaminyltransferase 2: b3galnt2 (137196802).
(4) O-mannose core M3 => Phospho-core M3. O-mannose core M3 + ATP <=> Phospho-core M3 + ADP (R12293, EC 2.7.1.183). Catalysed by glycoprotein-mannosyl O6-kinase: pomk (137170477).
(5) New starting compound: CTP + D-Ribitol 5-phosphate => CDP-ribitol. Reaction R02921. No gene is listed for this step.
(6) CDP-ribitol + Phospho-core M3 => (GalNAc)1 (GlcNAc)1 (Man)1 (Rib-ol)1 (P)2 (Ser/Thr)1. Phospho-core M3 + CDP-ribitol <=> G13093 + CMP (R12294, EC 2.7.8.-). Catalysed by fukutin: fktn (137170320).
(7) (GalNAc)1 (GlcNAc)1 (Man)1 (Rib-ol)1 (P)2 (Ser/Thr)1 => (GalNAc)1 (GlcNAc)1 (Man)1 (Rib-ol)2 (P)3 (Ser/Thr)1. G13093 + CDP-ribitol <=> G13094 + CMP (R12295, EC 2.7.8.-). Catalysed by fukutin-related protein: fkrp (137186106).
(8) (GalNAc)1 (GlcNAc)1 (Man)1 (Rib-ol)2 (P)3 (Ser/Thr)1 => (GalNAc)1 (GlcNAc)1 (Man)1 (Rib-ol)2 (Xyl)1 (P)3 (Ser/Thr)1. UDP-D-xylose + G13094 <=> UDP + G13095 (R12244, EC 2.4.2.61). Catalysed by alpha-dystroglycan beta1,4-xylosyltransferase: rxylt1 (137182747).
(9) (GalNAc)1 (GlcNAc)1 (Man)1 (Rib-ol)2 (Xyl)1 (P)3 (Ser/Thr)1 => (GalNAc)1 (GlcA)1 (GlcNAc)1 (Man)1 (Rib-ol)2 (Xyl)1 (P)3 (Ser/Thr)1. G13095 + UDP-D-glucuronate <=> G13096 + UDP (R12296, EC 2.4.1.-). Catalysed by beta-1,4-glucuronyltransferase 1: b4gat1 (137174518).
(10) (GalNAc)1 (GlcA)1 (GlcNAc)1 (Man)1 (Rib-ol)2 (Xyl)1 (P)3 (Ser/Thr)1 => (GalNAc)1 (GlcA)1 (GlcNAc)1 (Man)1 (Rib-ol)2 (Xyl)2 (P)3 (Ser/Thr)1. G13096 + UDP-D-xylose <=> G13097 + UDP (R12297, EC 2.4.2.-). Catalysed by glycosyltransferase-like protein LARGE: large1 (137175657), large2 (137184154).
(11) (GalNAc)1 (GlcA)1 (GlcNAc)1 (Man)1 (Rib-ol)2 (Xyl)2 (P)3 (Ser/Thr)1 => (GalNAc)1 (GlcA)2 (GlcNAc)1 (Man)1 (Rib-ol)2 (Xyl)2 (P)3 (Ser/Thr)1. G13097 + UDP-D-glucuronate <=> G13098 + UDP (R12298, EC 2.4.1.-). Catalysed by glycosyltransferase-like protein LARGE: large1, large2.

[Further reactions]
* (Man)1 (Ser/Thr)1 => (GlcNAc)1 (Man)1 (Ser/Thr)1. UDP-N-acetyl-D-glucosamine + G13027 <=> UDP + G13026 (R07619, EC 2.4.1.-). Catalysed by beta-1,2-N-acetylglucosaminyltransferase: pomgnt1 (137187324).
* (GlcNAc)1 (Man)1 (Ser/Thr)1 => (GlcNAc)2 (Man)1 (Ser/Thr)1. UDP-N-acetyl-D-glucosamine + G13026 <=> UDP + G13028 (R07621, EC 2.4.1.-). Catalysed by mannosyl alpha-1,6-glycoprotein beta-1,6-N-acetyl-glucosaminyltransferase, isozyme B: 137174924.

[Other genes on the map]
* b3gat1a (137185832): galactosylgalactosylxylosylprotein 3-beta-glucuronosyltransferase 1 [K00735; EC 2.4.1.135]
* b3gat1b (137195211): galactosylgalactosylxylosylprotein 3-beta-glucuronosyltransferase 1 [K00735; EC 2.4.1.135]
* st3gal3a (137188363): N-acetyllactosaminide alpha-2,3-sialyltransferase (sialyltransferase 6) [K00781; EC 2.4.3.6]
* st3gal3b (137193971): N-acetyllactosaminide alpha-2,3-sialyltransferase (sialyltransferase 6) [K00781; EC 2.4.3.6]
* fut9a (137200047): 4-galactosyl-N-acetylglucosaminide 3-alpha-L-fucosyltransferase [K03663; EC 2.4.1.152]
* b4galt1l (137188656): (RefSeq) beta-1,4-galactosyltransferase 1 [K07966; EC 2.4.1.22, 2.4.1.90, 2.4.1.38, 2.4.1.-]
* b4galt2 (137194364): beta-1,4-galactosyltransferase 2 [K07967; EC 2.4.1.22, 2.4.1.90, 2.4.1.38, 2.4.1.-]
* b4galt3 (137184577): beta-1,4-galactosyltransferase 3 [K07968; EC 2.4.1.90, 2.4.1.38, 2.4.1.-]
* si:dkey-199f5.8 (137191025): beta-1,4-galactosyltransferase 3 [K07968; EC 2.4.1.90, 2.4.1.38, 2.4.1.-]
* chst10 (137177333): carbohydrate 3-sulfotransferase 10 [K09674; EC 2.8.2.-]
* b3gat2 (137196638): galactosylgalactosylxylosylprotein 3-beta-glucuronosyltransferase 2 [K10157; EC 2.4.1.135]

Name of this pathway: Mannose type O-glycan biosynthesis - Thunnus thynnus (Atlantic bluefin tuna)
KEGG pathway tty00515
Class: Metabolism > Glycan biosynthesis and metabolism
